DUMP biosynthesis in Chryseobacterium taklimakanense

Class: Pyrimidine metabolism. Proteins placed by automatic annotation (unreviewed entries).

Sub-pathway: dUMP from dCTP (dUTP route)
Step 2 of 2: dUTP diphosphatase (EC 3.6.1.23). Genes: dut (SAMEA4412677_01125, A0A239X7N8)
  dUTP + H2O = dUMP + diphosphate + H(+) [RHEA:10248]
